A KEGG organism pathway
Organism: Staphylococcus chromogenes (Prokaryotes > Bacteria > Bacilli > Staphylococcus)
Derived from the reference map by orthology, which does not show that the pathway is active here.

Reactions
* Phosphatidate => CDP-diacylglycerol. CTP + Phosphatidate <=> Diphosphate + CDP-diacylglycerol (R01799, EC 2.7.7.41). Catalysed by phosphatidate cytidylyltransferase: DWB92_07565.
* 1,2-Diacyl-sn-glycerol => Phosphatidate. ATP + 1,2-Diacyl-sn-glycerol <=> ADP + Phosphatidate (R02240, EC 2.7.1.107). Catalysed by diacylglycerol kinase (ATP): DWB92_04250.
* Phosphatidylcholine => Choline phosphate + 1,2-Diacyl-sn-glycerol. Phosphatidylcholine + H2O <=> 1,2-Diacyl-sn-glycerol + Choline phosphate (R01312, EC 3.1.4.3). Catalysed by phospholipase C: sph (DWB92_01330).
* sn-Glycero-3-phosphocholine => sn-Glycerol 3-phosphate + Choline. sn-Glycero-3-phosphocholine + H2O <=> Choline + sn-Glycerol 3-phosphate (R01030, EC 3.1.4.46). Catalysed by glycerophosphoryl diester phosphodiesterase: DWB92_05545, DWB92_08195, DWB92_09235.
* sn-Glycerol 3-phosphate <=> Glycerone phosphate. sn-Glycerol 3-phosphate + NAD+ <=> Glycerone phosphate + NADH + H+ (R00842, EC 1.1.1.94). Catalysed by glycerol-3-phosphate dehydrogenase (NAD(P)+): DWB92_06670.
* sn-Glycerol 1-phosphate => Heptaprenylglyceryl phosphate. sn-Glycerol 1-phosphate + all-trans-Heptaprenyl diphosphate <=> Heptaprenylglyceryl phosphate + Diphosphate (R12699, EC 2.5.1.-). Catalysed by heptaprenylglyceryl phosphate synthase: DWB92_04210.
* Heptaprenylglycerol => Diacetylheptaprenylglycerol. Heptaprenylglycerol + 2 Acetyl-CoA <=> Diacetylheptaprenylglycerol + 2 CoA (R12701, EC 2.3.1.-). Catalysed by heptaprenylglycerol acetyltransferase: DWB92_10070.
* sn-Glycerol 3-phosphate <=> Glycerone phosphate. sn-Glycerol 3-phosphate + NADP+ <=> Glycerone phosphate + NADPH + H+ (R00844, EC 1.1.1.94). Catalysed by glycerol-3-phosphate dehydrogenase (NAD(P)+): DWB92_06670.
* sn-Glycerol 3-phosphate <=> Glycerone phosphate. sn-Glycerol 3-phosphate + FAD <=> Glycerone phosphate + FADH2 (R00848, EC 1.1.5.3). Catalysed by glycerol-3-phosphate dehydrogenase: DWB92_07340.
* Phosphatidylethanolamine => Ethanolamine phosphate + 1,2-Diacyl-sn-glycerol. Phosphatidylethanolamine + H2O <=> 1,2-Diacyl-sn-glycerol + Ethanolamine phosphate (R02052, EC 3.1.4.3). Catalysed by phospholipase C: sph.
* sn-Glycero-3-phosphoethanolamine => Ethanolamine + sn-Glycerol 3-phosphate. sn-Glycero-3-phosphoethanolamine + H2O <=> Ethanolamine + sn-Glycerol 3-phosphate (R01470, EC 3.1.4.46). Catalysed by glycerophosphoryl diester phosphodiesterase: DWB92_05545, DWB92_08195, DWB92_09235.
* CDP-diacylglycerol => Phosphatidylglycerophosphate. CDP-diacylglycerol + sn-Glycerol 3-phosphate <=> CMP + Phosphatidylglycerophosphate (R01801, EC 2.7.8.5). Catalysed by CDP-diacylglycerol---glycerol-3-phosphate 3-phosphatidyltransferase: pgsA (DWB92_07440).
* Phosphatidylglycerophosphate => Phosphatidylglycerol. Phosphatidylglycerophosphate + H2O <=> Phosphatidylglycerol + Orthophosphate (R02029, EC 3.1.3.27). Catalysed by phosphatidylglycerophosphatase: DWB92_06070.
* Phosphatidylglycerol => 1,2-Diacyl-sn-glycerol + 1,2-Diacyl-sn-glycerol. Phosphatidylglycerol + H2O <=> 1,2-Diacyl-sn-glycerol + sn-Glycerol 3-phosphate (R02027, EC 3.1.4.3). Catalysed by phospholipase C: sph.
* Phosphatidylglycerol => Cardiolipin. 2 Phosphatidylglycerol <=> Cardiolipin + Glycerol (R07390, EC 2.7.8.-). Catalysed by cardiolipin synthase A/B: cls (DWB92_03660).

Other genes on the map
* DWB92_05345: alpha/beta hydrolase [K01048; EC 3.1.1.5]

The pathway described above: Glycerophospholipid metabolism - Staphylococcus chromogenes
KEGG pathway schr00564
Class: Metabolism > Lipid metabolism
